Organism: Mycoplasmoides gallisepticum S6. Proteins placed by automatic annotation (unreviewed entries).

Member: acyl phosphate:glycerol-3-phosphate acyltransferase (EC 2.3.1.275). Genes: plsY (GCW_02175, A0A0F6CKP0)
  an acyl phosphate + sn-glycerol 3-phosphate = a 1-acyl-sn-glycero-3-phosphate + phosphate [RHEA:34075]
Member: phosphate acyltransferase (EC 2.3.1.274). Genes: plsX (GCW_02795, A0A0F6CKY5)
  a fatty acyl-[ACP] + phosphate = an acyl phosphate + holo-[ACP] [RHEA:42292]

Pathway: phospholipid metabolism (lipid metabolism) in Mycoplasmoides gallisepticum S6.
